L-methionine biosynthesis via de novo pathway in Buchnera aphidicola (Nipponaphis monzeni)

Class: Amino-acid biosynthesis. Proteins placed by automatic annotation (unreviewed entries).

Sub-pathway: L-homoserine from L-aspartate
Step 1 of 3: aspartate kinase (EC 2.7.2.4); homoserine dehydrogenase (EC 1.1.1.3). Genes: thrA (BUCNMO_159, A0A455TA18)
  L-aspartate + ATP = 4-phospho-L-aspartate + ADP [RHEA:23776]
  L-homoserine + NAD(+) = L-aspartate 4-semialdehyde + NADH + H(+) [RHEA:15757]
  L-homoserine + NADP(+) = L-aspartate 4-semialdehyde + NADPH + H(+) [RHEA:15761]
Step 2 of 3: aspartate-semialdehyde dehydrogenase (EC 1.2.1.11). Genes: asd (BUCNMO_339, A0A455TAI4)
  L-aspartate 4-semialdehyde + phosphate + NADP(+) = 4-phospho-L-aspartate + NADPH + H(+) [RHEA:24284]

Sub-pathway: L-methionine from L-homocysteine (MetE route)
Step 1 of 1: 5-methyltetrahydropteroyltriglutamate--homocysteine S-methyltransferase (EC 2.1.1.14). Genes: metE (BUCNMO_024, A0A455T9P7)
  5-methyltetrahydropteroyltri-L-glutamate + L-homocysteine = tetrahydropteroyltri-L-glutamate + L-methionine [RHEA:21196]
